Organism: Mus musculus
Source: Rat Genome Database disease ontology annotations
Evidence codes: ISO sequence orthology

Genes annotated directly (1):
- Nhej1 (non-homologous end joining factor 1): ISO from OMIM; ISO from ClinVar PMID:25741868

Disease: Microphthalmia/Coloboma 13
An autosomal recessive disorder characterized by variable ocular anomalies, even between eyes within the same patient. Caused by homozygous mutation in an enhancer for the IHH gene located within the NHEJ1 gene on chromosome 2q35.
Identifier: DOID:9009206
Synonyms: MCOPCB13
Parent terms: is a Isolated Microphthalmia with Coloboma
